A KEGG organism pathway
Organism: Corylus avellana (European hazelnut) (Eukaryotes > Plants > Eudicots > Birch family)
Projected from a reference pathway through KEGG orthologs, so not all of it need apply to this organism.

Reaction sequence 1:
1) Oxaloacetate + Acetyl-CoA <=> Citrate. Citrate + CoA <=> Acetyl-CoA + H2O + Oxaloacetate (R00351, EC 2.3.3.1). Catalysed by citrate synthase: ATCS (132165943), CSY3 (132180947), 132181406.
2) Citrate <=> Isocitrate. Citrate <=> cis-Aconitate + H2O (R01325, EC 4.2.1.3). Catalysed by aconitate hydratase: 132180412, 132170981, 132173875, 132173883. Then: Isocitrate <=> cis-Aconitate + H2O (R01900, EC 4.2.1.3). Catalysed by aconitate hydratase: 132180412, 132170981, 132173875, 132173883. Alternatively: Citrate <=> Isocitrate (R01324, EC 4.2.1.3). Catalysed by aconitate hydratase: 132180412, 132170981, 132173875, 132173883.
3) Isocitrate => 2-Oxoglutarate. Isocitrate + NADP+ <=> Oxalosuccinate + NADPH + H+ (R01899, EC 1.1.1.42). Catalysed by isocitrate dehydrogenase: CICDH (132180433), 132181361, 132173850. Then: Oxalosuccinate <=> 2-Oxoglutarate + CO2 (R00268, EC 1.1.1.42). Catalysed by isocitrate dehydrogenase: CICDH, 132181361, 132173850. Alternatively: Isocitrate + NADP+ <=> 2-Oxoglutarate + CO2 + NADPH + H+ (R00267, EC 1.1.1.42). Catalysed by isocitrate dehydrogenase: CICDH, 132181361, 132173850. Alternatively: Isocitrate + NAD+ <=> 2-Oxoglutarate + CO2 + NADH + H+ (R00709, EC 1.1.1.41). Catalysed by isocitrate dehydrogenase (NAD+): 132166993, 132172307, IDH-V (132161882).

Reaction sequence 2:
1) Pyruvate + Thiamin diphosphate => 2-(alpha-Hydroxyethyl)thiamine diphosphate. Pyruvate + Thiamin diphosphate <=> 2-(alpha-Hydroxyethyl)thiamine diphosphate + CO2 (R00014, EC 1.2.4.1). Catalysed by pyruvate dehydrogenase E1 component subunit alpha: 132188266, 132177093; pyruvate dehydrogenase E1 component subunit beta: MAB1 (132179254), 132172408.
2) 2-(alpha-Hydroxyethyl)thiamine diphosphate + Enzyme N6-(lipoyl)lysine <=> [Dihydrolipoyllysine-residue acetyltransferase] S-acetyldihydrolipoyllysine + Thiamin diphosphate (R03270, EC 1.2.4.1). Catalysed by pyruvate dehydrogenase E1 component subunit alpha: 132188266, 132177093; pyruvate dehydrogenase E1 component subunit beta: MAB1, 132172408.
3) [Dihydrolipoyllysine-residue acetyltransferase] S-acetyldihydrolipoyllysine <=> Acetyl-CoA + Enzyme N6-(dihydrolipoyl)lysine. Acetyl-CoA + Enzyme N6-(dihydrolipoyl)lysine <=> CoA + [Dihydrolipoyllysine-residue acetyltransferase] S-acetyldihydrolipoyllysine (R02569, EC 2.3.1.12). Catalysed by pyruvate dehydrogenase E2 component (dihydrolipoyllysine-residue acetyltransferase): 132187568, LTA3 (132178406), EMB3003 (132183802), LTA2 (132184194).
* Alternative to steps 1-3: Pyruvate => Acetyl-CoA. Pyruvate + CoA + NAD+ <=> Acetyl-CoA + CO2 + NADH + H+ (R00209, EC 1.2.1.104). Catalysed by pyruvate dehydrogenase E1 component subunit alpha: 132188266, 132177093; pyruvate dehydrogenase E1 component subunit beta: MAB1, 132172408; dihydrolipoyl dehydrogenase: MTLPD2 (132162791), 132163379; pyruvate dehydrogenase E2 component (dihydrolipoyllysine-residue acetyltransferase): 132187568, LTA3, EMB3003, LTA2.
4) Enzyme N6-(dihydrolipoyl)lysine <=> Enzyme N6-(lipoyl)lysine. Enzyme N6-(dihydrolipoyl)lysine + NAD+ <=> Enzyme N6-(lipoyl)lysine + NADH + H+ (R07618, EC 1.8.1.4). Catalysed by dihydrolipoyl dehydrogenase: MTLPD2, 132163379.

Reaction sequence 3:
1) Acetyl-CoA + Oxaloacetate <=> Citrate. Reaction R00351 (ATCS, CSY3, 132181406), as in step 1 of reaction sequence 1.
2) Citrate <=> Isocitrate. Reaction R01325 (132180412, 132170981, 132173875, 132173883), as in step 2 of reaction sequence 1. Then: Reaction R01900 (132180412, 132170981, 132173875, 132173883), as in step 2 of reaction sequence 1. Alternatively: Reaction R01324 (132180412, 132170981, 132173875, 132173883), as in step 2 of reaction sequence 1.
3) Isocitrate => 2-Oxoglutarate. Reaction R01899 (CICDH, 132181361, 132173850), as in step 3 of reaction sequence 1. Then: Reaction R00268 (CICDH, 132181361, 132173850), as in step 3 of reaction sequence 1. Alternatively: Reaction R00267 (CICDH, 132181361, 132173850), as in step 3 of reaction sequence 1. Alternatively: Reaction R00709 (132166993, 132172307, IDH-V), as in step 3 of reaction sequence 1.
4) 2-Oxoglutarate + Enzyme N6-(lipoyl)lysine => [Dihydrolipoyllysine-residue succinyltransferase] S-succinyldihydrolipoyllysine. 2-Oxoglutarate + Thiamin diphosphate <=> 3-Carboxy-1-hydroxypropyl-ThPP + CO2 (R00621, EC 1.2.4.2). Catalysed by 2-oxoglutarate dehydrogenase E1 component: 132186260. Then: 3-Carboxy-1-hydroxypropyl-ThPP + Enzyme N6-(lipoyl)lysine <=> [Dihydrolipoyllysine-residue succinyltransferase] S-succinyldihydrolipoyllysine + Thiamin diphosphate (R03316, EC 1.2.4.2). Catalysed by 2-oxoglutarate dehydrogenase E1 component: 132186260. Alternatively: 2-Oxoglutarate + Enzyme N6-(lipoyl)lysine <=> [Dihydrolipoyllysine-residue succinyltransferase] S-succinyldihydrolipoyllysine + CO2 (R01700, EC 1.2.4.2). Catalysed by 2-oxoglutarate dehydrogenase E1 component: 132186260.
5) [Dihydrolipoyllysine-residue succinyltransferase] S-succinyldihydrolipoyllysine <=> Succinyl-CoA + Enzyme N6-(dihydrolipoyl)lysine. Succinyl-CoA + Enzyme N6-(dihydrolipoyl)lysine <=> CoA + [Dihydrolipoyllysine-residue succinyltransferase] S-succinyldihydrolipoyllysine (R02570, EC 2.3.1.61). Catalysed by 2-oxoglutarate dehydrogenase E2 component (dihydrolipoamide succinyltransferase): 132176142, 132182385, 132172141, 132174562.
6) Enzyme N6-(dihydrolipoyl)lysine <=> Enzyme N6-(lipoyl)lysine. Reaction R07618 (MTLPD2, 132163379), as in step 4 of reaction sequence 2.
7) Succinyl-CoA <=> Succinate. GTP + Succinate + CoA <=> GDP + Orthophosphate + Succinyl-CoA (R00432, EC 6.2.1.4). Catalysed by succinyl-CoA synthetase alpha subunit: 132184456; succinyl-CoA synthetase beta subunit: 132166375. Alternatively: ITP + Succinate + CoA <=> IDP + Orthophosphate + Succinyl-CoA (R00727, EC 6.2.1.4). Catalysed by succinyl-CoA synthetase alpha subunit: 132184456; succinyl-CoA synthetase beta subunit: 132166375.
8) Succinate <=> Fumarate. Quinone + Succinate <=> Hydroquinone + Fumarate (R02164, EC 1.3.5.1). Catalysed by succinate dehydrogenase (ubiquinone) flavoprotein subunit: SDH1-1 (132187002); succinate dehydrogenase (ubiquinone) iron-sulfur subunit: SDH2-3 (132166482), SDH2-2 (132183354).
9) Fumarate <=> (S)-Malate. (S)-Malate <=> Fumarate + H2O (R01082, EC 4.2.1.2). Catalysed by fumarate hydratase, class II: FUM1 (132170931).
10) (S)-Malate <=> Oxaloacetate. (S)-Malate + NAD+ <=> Oxaloacetate + NADH + H+ (R00342, EC 1.1.1.37). Catalysed by malate dehydrogenase: 132187764, 132177094, 132184707; malate dehydrogenase: MDH (132175571), 132170769, MMDH1 (132175157).

Further reactions:
* Acetyl-CoA + Oxaloacetate <=> Citrate. ATP + Citrate + CoA <=> ADP + Orthophosphate + Acetyl-CoA + Oxaloacetate (R00352, EC 2.3.3.8). Catalysed by ATP citrate (pro-S)-lyase: 132166227, 132179086, 132170275, 132170276, 132181512.
* Oxaloacetate => Phosphoenolpyruvate. ATP + Oxaloacetate <=> ADP + Phosphoenolpyruvate + CO2 (R00341, EC 4.1.1.49). Catalysed by phosphoenolpyruvate carboxykinase (ATP): 132189978, 132170407.

Compounds on the reference map, across all species:
Pyruvate; Acetyl-CoA; 2-Oxoglutarate; Oxaloacetate; Succinate; Thiamin diphosphate; Phosphoenolpyruvate; Succinyl-CoA; Fumarate; (S)-Malate; Citrate; Isocitrate; cis-Aconitate; 2-(alpha-Hydroxyethyl)thiamine diphosphate; Oxalosuccinate; 3-Carboxy-1-hydroxypropyl-ThPP; Enzyme N6-(lipoyl)lysine; Enzyme N6-(dihydrolipoyl)lysine; [Dihydrolipoyllysine-residue succinyltransferase] S-succinyldihydrolipoyllysine; [Dihydrolipoyllysine-residue acetyltransferase] S-acetyldihydrolipoyllysine

This pathway is Citrate cycle (TCA cycle) - Corylus avellana (European hazelnut).
KEGG pathway cave00020
Class: Metabolism > Carbohydrate metabolism

The citrate cycle (TCA cycle, Krebs cycle) is an important aerobic pathway for the final steps of the oxidation of carbohydrates and fatty acids. The cycle starts with acetyl-CoA, the activated form of acetate, derived from glycolysis and pyruvate oxidation for carbohydrates and from beta oxidation of fatty acids. The two-carbon acetyl group in acetyl-CoA is transferred to the four-carbon compound of oxaloacetate to form the six-carbon compound of citrate. In a series of reactions two carbons in citrate are oxidized to CO2 and the reaction pathway supplies NADH for use in the oxidative phosphorylation and other metabolic processes. The pathway also supplies important precursor metabolites including 2-oxoglutarate. At the end of the cycle the remaining four-carbon part is transformed back to oxaloacetate. According to the genome sequence data, many organisms seem to lack genes for the full cycle, but contain genes for specific segments.

Modules complete in this genome:
* Citrate cycle, first carbon oxidation, oxaloacetate => 2-oxoglutarate (M00010)
* Gluconeogenesis, oxaloacetate => fructose-6P (M00003)
* Pyruvate oxidation, pyruvate => acetyl-CoA (M00307)

Related pathways:
* Glycolysis / Gluconeogenesis; Ascorbate and aldarate metabolism; Fatty acid biosynthesis; Fatty acid elongation; Fatty acid degradation; Oxidative phosphorylation; Arginine biosynthesis; Alanine, aspartate and glutamate metabolism; Valine, leucine and isoleucine degradation; Tyrosine metabolism; D-Amino acid metabolism; Glyoxylate and dicarboxylate metabolism
